Carbohydrate metabolism > starch metabolism > biosynthesis > ADP-glucose pyrophosphorylase
Fragaria vesca, MapMan bin assignment (PLAZA 5.0)

Identifier: 3.2.2.3
Parent bin: Carbohydrate metabolism > starch metabolism > biosynthesis

Genes assigned to this bin (4):
- FvH4_2g09250
- FvH4_2g39500
- FvH4_4g14880
- FvH4_6g40220
